Gluconeogenesis in Ahniella affigens

Class: Carbohydrate biosynthesis. Proteins placed by automatic annotation (unreviewed entries).

Member: phosphoenolpyruvate carboxykinase (GTP) (EC 4.1.1.32). Genes: pckG (C7S18_00880, A0A2P1PLY4)
  oxaloacetate + GTP = phosphoenolpyruvate + GDP + CO2 [RHEA:10388]
Member: pyruvate, water dikinase (EC 2.7.9.2). Genes: C7S18_09920 (A0A2P1PZ12)
  pyruvate + ATP + H2O = phosphoenolpyruvate + AMP + phosphate + 2 H(+) [RHEA:11364]
Member: glucose-6-phosphate isomerase (EC 5.3.1.9). Genes: pgi (C7S18_09130, A0A2P1PR89)
  alpha-D-glucose 6-phosphate = beta-D-fructose 6-phosphate [RHEA:11816]
Member: triose-phosphate isomerase (EC 5.3.1.1). Genes: tpiA (C7S18_09010, A0A2P1PR64)
  D-glyceraldehyde 3-phosphate = dihydroxyacetone phosphate [RHEA:18585]
